DNA replication in Nitrosovibrio tenuis

Class: Genetic information processing. Proteins placed by automatic annotation (unreviewed entries).

Member: ribonucleoside-diphosphate reductase (EC 1.17.4.1). Genes: SAMN05216387_10630 (A0A1H7N2N0), SAMN05216387_10629 (A0A1H7N3R8)
  a 2'-deoxyribonucleoside 5'-diphosphate + [thioredoxin]-disulfide + H2O = a ribonucleoside 5'-diphosphate + [thioredoxin]-dithiol [RHEA:23252]
